Mannose type O-glycan biosynthesis - Bifidobacterium coryneforme
KEGG pathway bcor00515
Organism: Bifidobacterium coryneforme (Prokaryotes > Bacteria > Actinomycetota > Bifidobacterium)
The steps and any description are KEGG's general ones. This genome's genes are matched to them by orthology.
Class: Metabolism > Glycan biosynthesis and metabolism

Reactions
  Dolichyl phosphate D-mannose + [Protein]-L-serine => (Man)1 (Ser/Thr)1. Dolichyl phosphate D-mannose + [Protein]-L-serine <=> Dolichyl phosphate + G13027 (R07620, EC 2.4.1.109). Catalysed by dolichyl-phosphate-mannose-protein mannosyltransferase: BCOR_0166.
